Pyrimidine biosynthesis in Methanofervidicoccus A16

Genome GCF_003351865.1 (Euryarchaeota); 8 of 10 orthologous groups present.

- PyrB, Asparta (COG0540; Hte carbamoyltransferase, catalytic subunit): CFE53_RS06655 (WP_148121063.1, 301 aa)
- AllB, Dihydroorotase (COG0044; EC 3.5.2.3): CFE53_RS00930 (WP_148120022.1, 422 aa)
  (S)-dihydroorotate + H2O = N-carbamoyl-L-aspartate + H(+)
- PyrD, Dihydroorotate dehydrogenase (COG0167; EC 1.3.5.2): CFE53_RS02810 (WP_148120382.1, 305 aa)
  (S)-dihydroorotate + a quinone = orotate + a quinol
- PyrE, Orotate phosphoribosyltransferase (COG0461; EC 2.4.2.10): CFE53_RS02880 (WP_253254772.1, 186 aa)
  orotidine 5'-phosphate + diphosphate = orotate + 5-phospho-alpha-D-ribose 1-diphosphate
- PyrF, Orotidine-5'-phosphate decarboxylase (COG0284; EC 4.1.1.23): CFE53_RS04980 (WP_148120763.1, 218 aa)
  orotidine 5'-phosphate + H(+) = UMP + CO2
- PyrH, Uridylate kinase (COG0528; EC 2.7.4.22): CFE53_RS01100 (WP_148120052.1, 226 aa)
  UMP + ATP = UDP + ADP
- Ndk, Nucleoside diphosphate kinase (COG0105; EC 2.7.4.6): CFE53_RS04515 (WP_148120678.1, 135 aa)
  (1) a ribonucleoside 5'-diphosphate + ATP = a ribonucleoside 5'-triphosphate + ADP. (2) a 2'-deoxyribonucleoside 5'-diphosphate + ATP = a 2'-deoxyribonucleoside 5'-triphosphate + ADP
- PyrG, CTP synthase (UTP-ammonia lyase) (COG0504; EC 6.3.4.2): CFE53_RS01385 (WP_148120103.1, 550 aa)
  UTP + L-glutamine + ATP + H2O = CTP + L-glutamate + ADP + phosphate + 2 H(+)
Not found in this genome: PyrC (COG0418), Adk (COG0563)
